# Alanine, aspartate and glutamate metabolism - Zeus faber (John dory)
KEGG pathway zfa00250
Organism: Zeus faber (John dory) (Eukaryotes > Animals > Fishes > Zeiformes)
Genes are placed on KEGG's reference pathway by orthology. The organism may not use every step.
Only part of this genome's gene assignments is listed here.
Class: Metabolism > Amino acid metabolism

[Reactions]
  L-Glutamine => Ammonia + L-Glutamate. L-Glutamine + H2O <=> L-Glutamate + Ammonia (R00256, EC 6.3.5.5). Catalysed by carbamoyl-phosphate synthase / aspartate carbamoyltransferase / dihydroorotase: cad (307247872).
  L-Glutamine => Carbamoyl phosphate. 2 ATP + L-Glutamine + HCO3- + H2O <=> 2 ADP + Orthophosphate + L-Glutamate + Carbamoyl phosphate (R00575, EC 6.3.5.5). Catalysed by carbamoyl-phosphate synthase / aspartate carbamoyltransferase / dihydroorotase: cad.
  L-Aspartate => N-Carbamoyl-L-aspartate. Carbamoyl phosphate + L-Aspartate <=> Orthophosphate + N-Carbamoyl-L-aspartate (R01397, EC 2.1.3.2). Catalysed by carbamoyl-phosphate synthase / aspartate carbamoyltransferase / dihydroorotase: cad.
  L-Aspartate => N-(L-Arginino)succinate. ATP + L-Citrulline + L-Aspartate <=> AMP + Diphosphate + N-(L-Arginino)succinate (R01954, EC 6.3.4.5). Catalysed by argininosuccinate synthase: ass1 (307243551).
